Organism: Mus musculus (translated from human by orthology)

Regulation collected from pathway and interaction resources:
1. Signalling regulators without a cited paper, each activates [this gene product]: Ptgs2 [HPMR, Wang]
2. Signalling regulators without a cited paper, each inhibits [this gene product]: Scgb1a1 [Wang]
3. Ar (Androgen receptor) regulates transcription of [this gene product] [HTRIdb; PMID 20610535]
4. Gata1 (Erythroid transcription factor) represses transcription of [this gene product] [TRRUST, DoRothEA confidence D; PMID 14746914]
5. Nfkb1 (Nuclear factor NF-kappa-B p105 subunit) induces transcription of [this gene product] [TRRUST, DoRothEA confidence D; PMID 16855208]
6. Rela (Transcription factor p65) induces transcription of [this gene product] [TRRUST, DoRothEA confidence D; PMID 16855208]
7. Transcription factors without a cited paper, each regulates transcription of [this gene product]: Stat1 [PAZAR, RegNetwork, TRED, DoRothEA confidence A]
8. Binding partners, no direction known: Ptgds [HPRD, SPIKE; PMID 8300593, 16713569]

Target: Ptgfr
Identifier: P43117
Protein name: Prostaglandin F2-alpha receptor